1,2-propanediol degradation in Halanaerobium hydrogeniformans

Class: Polyol metabolism. Proteins placed by automatic annotation (unreviewed entries).

Member: phosphate propanoyltransferase (EC 2.3.1.222). Genes: Halsa_1004 (E4RMB7)
  propanoyl-CoA + phosphate = propanoyl phosphate + CoA [RHEA:28046]
